CoA synthesis in Erysipelothrix rhusiopathiae ATCC 19414
Subsystem of AGORA2 Erysipelothrix rhusiopathiae ATCC 19414, a genome-scale metabolic model of Erysipelothrix rhusiopathiae ATCC 19414, version 2.01. It holds 8 reactions and 7 genes.

1. acyl-carrier protein synthase (ACPS1), EC 2.7.8.7
   apoprotein + CoA -> acyl carrier protein + H+ + adenosine 3,5-bismonophosphate(4-)  (cytosol)

2. 2 dehydropantoate 2 reductase (DPRr), EC 1.1.1.169
   2-Dehydropantoate + H+ + NADPH <-> NADP+ + (R)-Pantoate  (cytosol)
   Genes: HMPREF0357_RS05395

3. Pantothenate Kinase (PNTK), EC 2.7.1.33
   ATP + (R)-Pantothenate -> D-4-Phosphopantothenate + ADP + H+  (cytosol)
   Genes: HMPREF0357_RS08205 or HMPREF0357_RS07885

4. Phosphopantothenate-Cysteine Ligase (PPNCL3), EC 6.3.2.-, 6.3.2.5
   D-4-Phosphopantothenate + ATP + L-cysteine -> N-((R)-4-Phosphopantothenoyl)-L-cysteine + AMP + H+ + Diphosphate  (cytosol)
   Genes: HMPREF0357_RS08195

5. Phosphopantothenoylcysteine Decarboxylase (PPCDC), EC 4.1.1.36
   N-((R)-4-Phosphopantothenoyl)-L-cysteine + H+ -> CO2 + Pantetheine 4-phosphate  (cytosol)
   Genes: HMPREF0357_RS08200 and HMPREF0357_RS08195

6. Phosphopantetheine Adenylyltransferase (Ec 2.7.7.3) (PTPAT)
   ATP + H+ + Pantetheine 4-phosphate -> Dephospho-CoA + Diphosphate  (cytosol)
   Genes: HMPREF0357_RS06390

7. Dephospho Coenzyme A Kinase (DPCOAK), EC 2.7.1.24
   ATP + Dephospho-CoA -> ADP + CoA + H+  (cytosol)
   Genes: HMPREF0357_RS02765

8. (R)-4-Phosphopantothenate:L-Cysteine Ligase Ec:6.3.2.5 (r0671)
   D-4-Phosphopantothenate + CTP + L-cysteine -> N-((R)-4-Phosphopantothenoyl)-L-cysteine + CMP + H+ + Diphosphate  (cytosol)
   Genes: HMPREF0357_RS08195

Genes: HMPREF0357_RS02765, HMPREF0357_RS05395, HMPREF0357_RS08205, HMPREF0357_RS07885, HMPREF0357_RS08200, HMPREF0357_RS08195, HMPREF0357_RS06390